Clusters of the STRING functional association network
Organism: Trypanosoma theileri

Mixed, incl. Cysteine peptidase, asparagine active site, and ADP/ATP carrier protein, eukaryotic type: TM35_000541140, TM35_000391700, TM35_000351670, TM35_000271480, TM35_000251770, TM35_000211060, TM35_000152740, TM35_000131920, TM35_000032640, TM35_000014090
Cysteine peptidase, asparagine active site, and Casein Kinase 2, subunit alpha: TM35_000541140, TM35_000391700, TM35_000251770, TM35_000131920, TM35_000014090
tRNA modification, and Lamellipodium: TM35_000631040, TM35_000381370, TM35_000311740, TM35_000222650, TM35_000171470, TM35_000161990, TM35_000182760, TM35_000142900, TM35_000102270, TM35_000093300, TM35_000082670, TM35_000043890, TM35_000045280, TM35_000014930, TM35_000011760, TM35_000015980, TM35_000014060
Mixed, incl. tRNA methylation, and Wyosine base formation: TM35_000631040, TM35_000381370, TM35_000311740, TM35_000222650, TM35_000161990, TM35_000182760, TM35_000142900, TM35_000102270, TM35_000043890, TM35_000014930, TM35_000011760, TM35_000015980
Methyltransferase TYW3, and Wyosine base formation: TM35_000381370, TM35_000311740, TM35_000222650, TM35_000182760, TM35_000142900, TM35_000014930
Mixed, incl. Mitochondrial calcium ion transport, and Mitochondrial protein import: TM35_001781000, TM35_000481170, TM35_000441220, TM35_000421830, TM35_000411810, TM35_000371170, TM35_000372070, TM35_000381920, TM35_000361840, TM35_000312210, TM35_000301910, TM35_000272160, TM35_000272320, TM35_000241350, TM35_000251440, TM35_000221670, TM35_000181110, TM35_000181130, TM35_000191920, TM35_000172480, TM35_000191930, TM35_000172020, TM35_000161280, TM35_000121470, TM35_000101100, TM35_000112070, TM35_000112970, TM35_000091860, TM35_000092950, TM35_000072560, TM35_000081380, TM35_000073430, TM35_000063900, TM35_000051200, TM35_000052600, TM35_000041350, TM35_000043760, TM35_000053750, TM35_000032090, TM35_000031910, TM35_000034040, TM35_000031030, TM35_000013950, TM35_000012970
Mixed, incl. Mitochondrial calcium ion transport, and Nucleoid: TM35_001781000, TM35_000481170, TM35_000421830, TM35_000411810, TM35_000371170, TM35_000372070, TM35_000381920, TM35_000312210, TM35_000301910, TM35_000272160, TM35_000241350, TM35_000251440, TM35_000221670, TM35_000181110, TM35_000181130, TM35_000191920, TM35_000172480, TM35_000191930, TM35_000172020, TM35_000161280, TM35_000121470, TM35_000101100, TM35_000091860, TM35_000092950, TM35_000081380, TM35_000073430, TM35_000063900, TM35_000051200, TM35_000052600, TM35_000053750, TM35_000031910, TM35_000034040, TM35_000031030, TM35_000013950, TM35_000012970
RNA Polymerase III Transcription Initiation, and RNA polymerase I complex: TM35_000461170, TM35_000391120, TM35_000381280, TM35_000341580, TM35_000242180, TM35_000143040, TM35_000112600, TM35_000101410, TM35_000092470, TM35_000054580, TM35_000054290, TM35_000054050, TM35_000031240, TM35_000032210, TM35_000032440, TM35_000034240, TM35_000034230, TM35_000011380
Mitochondrial calcium ion transport, and Nucleoid: TM35_001781000, TM35_000481170, TM35_000421830, TM35_000411810, TM35_000371170, TM35_000372070, TM35_000381920, TM35_000312210, TM35_000301910, TM35_000241350, TM35_000251440, TM35_000221670, TM35_000181110, TM35_000191920, TM35_000191930, TM35_000172020, TM35_000121470, TM35_000101100, TM35_000091860, TM35_000081380, TM35_000063900, TM35_000052600, TM35_000031910, TM35_000034040, TM35_000031030, TM35_000013950
Mitochondrial calcium ion transport, and Nucleoid: TM35_001781000, TM35_000421830, TM35_000411810, TM35_000372070, TM35_000381920, TM35_000312210, TM35_000181110, TM35_000172020, TM35_000101100, TM35_000091860, TM35_000081380, TM35_000063900, TM35_000034040, TM35_000031030, TM35_000013950
Mitochondrial calcium ion transport: TM35_001781000, TM35_000421830, TM35_000411810, TM35_000372070, TM35_000381920, TM35_000172020, TM35_000101100, TM35_000091860, TM35_000031030, TM35_000013950
Band 7 domain, and Peptidase M41: TM35_001781000, TM35_000421830, TM35_000372070, TM35_000101100, TM35_000031030
RNA Polymerase III Transcription Initiation: TM35_000461170, TM35_000391120, TM35_000341580, TM35_000143040, TM35_000092470, TM35_000054290, TM35_000031240, TM35_000032210, TM35_000032440, TM35_000034240, TM35_000011380
Nucleoid, and BCS1, N-terminal: TM35_000312210, TM35_000181110, TM35_000081380, TM35_000063900, TM35_000034040
Uniplex complex, and FYVE zinc finger: TM35_000481170, TM35_000371170, TM35_000301910, TM35_000221670, TM35_000191930, TM35_000052600, TM35_000031910
RNA polymerase III complex: TM35_000461170, TM35_000391120, TM35_000092470, TM35_000032210, TM35_000011380
PPIC-type PPIASE domain, and Establishment of protein localization to mitochondrial membrane: TM35_000272160, TM35_000161280, TM35_000092950, TM35_000053750, TM35_000012970
Peptidyl-tRNA hydrolase PTH2, and Integral component of mitochondrial outer membrane: TM35_000441220, TM35_000361840, TM35_000272320, TM35_000072560, TM35_000032090
TRAMP complex, and Zinc finger, CCHC-type superfamily: TM35_002181010, TM35_000351790, TM35_000241060, TM35_000212460, TM35_000072460, TM35_000063890, TM35_000064880
Citrate cycle (TCA cycle), and Oxidoreductase activity, acting on the aldehyde or oxo group of donors: TM35_000481520, TM35_000431120, TM35_000431130, TM35_000431640, TM35_000441740, TM35_000421190, TM35_000421860, TM35_000441750, TM35_000371780, TM35_000372000, TM35_000271820, TM35_000251330, TM35_000241250, TM35_000241710, TM35_000222260, TM35_000242700, TM35_000182250, TM35_000152280, TM35_000131350, TM35_000132120, TM35_000121720, TM35_000122370, TM35_000111290, TM35_000111810, TM35_000091320, TM35_000092960, TM35_000093160, TM35_000081320, TM35_000071990, TM35_000061400, TM35_000063370, TM35_000064220, TM35_000052700, TM35_000052070, TM35_000064850, TM35_000044450, TM35_000032160, TM35_000034840, TM35_000023320, TM35_000034120, TM35_000033930, TM35_000011720, TM35_000011160, TM35_000011170
Citrate cycle (TCA cycle), and Malic oxidoreductase: TM35_000481520, TM35_000431120, TM35_000431130, TM35_000431640, TM35_000441740, TM35_000421190, TM35_000421860, TM35_000441750, TM35_000371780, TM35_000372000, TM35_000271820, TM35_000251330, TM35_000241250, TM35_000241710, TM35_000222260, TM35_000182250, TM35_000152280, TM35_000131350, TM35_000121720, TM35_000111290, TM35_000111810, TM35_000092960, TM35_000093160, TM35_000081320, TM35_000061400, TM35_000064220, TM35_000052700, TM35_000052070, TM35_000032160, TM35_000034840, TM35_000023320, TM35_000034120, TM35_000033930, TM35_000011160, TM35_000011170
Tricarboxylic acid cycle, and Malic oxidoreductase: TM35_000431120, TM35_000431130, TM35_000431640, TM35_000371780, TM35_000271820, TM35_000251330, TM35_000241250, TM35_000182250, TM35_000152280, TM35_000131350, TM35_000111290, TM35_000093160, TM35_000081320, TM35_000064220, TM35_000052070, TM35_000032160, TM35_000023320, TM35_000034120, TM35_000033930, TM35_000011160, TM35_000011170
Tricarboxylic acid cycle: TM35_000371780, TM35_000251330, TM35_000182250, TM35_000152280, TM35_000111290, TM35_000034120, TM35_000033930
Malate metabolic process: TM35_000431120, TM35_000431130, TM35_000431640, TM35_000241250, TM35_000093160, TM35_000032160, TM35_000011160
Dihydrolipoyl dehydrogenase complex, and acetyl-CoA biosynthetic process from pyruvate: TM35_000481520, TM35_000441740, TM35_000421860, TM35_000441750, TM35_000372000, TM35_000241710, TM35_000222260, TM35_000121720, TM35_000111810, TM35_000092960, TM35_000061400, TM35_000052700, TM35_000034840
Thiamine pyrophosphate, and Dihydrolipoyl dehydrogenase activity: TM35_000481520, TM35_000441740, TM35_000372000, TM35_000222260, TM35_000111810, TM35_000034840
Mixed, incl. FAD binding domain , and L-serine biosynthetic process: TM35_000242700, TM35_000132120, TM35_000122370, TM35_000091320, TM35_000064850, TM35_000011720
Glutamine family amino acid metabolic process, and Phenylalanine metabolism: TM35_001131000, TM35_000421200, TM35_000431610, TM35_000391180, TM35_000421210, TM35_000371480, TM35_000431580, TM35_000361160, TM35_000371240, TM35_000371460, TM35_000361180, TM35_000351710, TM35_000321720, TM35_000291300, TM35_000211130, TM35_000222070, TM35_000211830, TM35_000212090, TM35_000191610, TM35_000181430, TM35_000191470, TM35_000182270, TM35_000133030, TM35_000121540, TM35_000101400, TM35_000092630, TM35_000102180, TM35_000083910, TM35_000081780, TM35_000032340, TM35_000021450, TM35_000011880
Glutamine family amino acid metabolic process, and Electron transport from NADPH to Ferredoxin: TM35_000391180, TM35_000371480, TM35_000361160, TM35_000371240, TM35_000361180, TM35_000351710, TM35_000291300, TM35_000211130, TM35_000222070, TM35_000211830, TM35_000191610, TM35_000191470, TM35_000133030, TM35_000121540, TM35_000101400, TM35_000032340, TM35_000021450, TM35_000011880
Mixed, incl. Glutamine biosynthetic process, and Amine biosynthetic process: TM35_000371480, TM35_000361160, TM35_000371240, TM35_000361180, TM35_000351710, TM35_000211830, TM35_000191610, TM35_000133030, TM35_000121540, TM35_000101400, TM35_000032340, TM35_000021450
Glutamine synthetase, catalytic domain, and Electron transport from NADPH to Ferredoxin: TM35_000371480, TM35_000361160, TM35_000361180, TM35_000211830, TM35_000121540, TM35_000101400
Amine biosynthetic process, and Peptidase dimerisation domain: TM35_000371240, TM35_000351710, TM35_000133030, TM35_000032340, TM35_000021450
Proline metabolic process: TM35_000391180, TM35_000211130, TM35_000222070, TM35_000191470, TM35_000011880
RNA polymerase I complex: TM35_000381280, TM35_000242180, TM35_000112600, TM35_000101410, TM35_000054050
Aminotransferase, class I/classII, and Glutamate/Leucine/Phenylalanine/Valine dehydrogenase: TM35_001131000, TM35_000421200, TM35_000431610, TM35_000421210, TM35_000431580, TM35_000371460, TM35_000321720, TM35_000182270, TM35_000102180, TM35_000083910
Phenylalanine, tyrosine and tryptophan biosynthesis, and Pyridoxal phosphate-dependent decarboxylase: TM35_001131000, TM35_000421200, TM35_000431610, TM35_000182270, TM35_000102180
Aminotransferase, class I/classII: TM35_000421210, TM35_000431580, TM35_000371460, TM35_000321720, TM35_000083910
Serine family amino acid metabolic process, and One-carbon metabolic process: TM35_000361570, TM35_000341800, TM35_000321310, TM35_000291260, TM35_000292240, TM35_000292130, TM35_000261560, TM35_000242260, TM35_000231460, TM35_000241800, TM35_000212920, TM35_000212640, TM35_000191290, TM35_000171100, TM35_000163040, TM35_000142380, TM35_000131780, TM35_000132370, TM35_000071250, TM35_000072370, TM35_000071740, TM35_000064790, TM35_000064680, TM35_000052570, TM35_000064350, TM35_000043550, TM35_000041970, TM35_000043540, TM35_000011290, TM35_000011730, TM35_000015610, TM35_000014360
One carbon pool by folate, and Glycine cleavage complex: TM35_000291260, TM35_000261560, TM35_000242260, TM35_000241800, TM35_000212920, TM35_000212640, TM35_000191290, TM35_000171100, TM35_000131780, TM35_000072370, TM35_000064680, TM35_000052570, TM35_000041970, TM35_000011290, TM35_000011730, TM35_000014360
Serine family amino acid catabolic process, and Stress responsive alpha-beta barrel: TM35_000291260, TM35_000212920, TM35_000064680, TM35_000052570, TM35_000041970, TM35_000011290
